MapMan bin: Protein modification > phosphorylation > protein kinase (ULK)
Species: Vanilla planifolia
Database: MapMan bin assignment (PLAZA 5.0)
Identifier: 18.4.17
Parent bin: Protein modification > phosphorylation

Genes assigned to this bin (6):
- HPP92_028377
- HPP92_025279
- HPP92_008318
- HPP92_019229
- HPP92_001093
- HPP92_008319
